One subsystem of EMBL GEMs Desulfuribacillus stibiiarsenatis MLFW 2, a genome-scale metabolic model of Desulfuribacillus stibiiarsenatis MLFW 2: 4 reactions and 4 genes.
The model file names no subsystems; reactions are grouped by the subsystem or pathway that their identifiers have in BiGG, VMH, KEGG or MetaCyc, so a group may be only a fragment of its pathway.

1. DCMP deaminase, EC 3.5.4.12
   DCMP + H+ + H2O <=> DUMP + Ammonium  (cytosol)
   Genes: WP_069703335.1

2. Thymidylate synthase (FAD dependent), EC 2.1.1.148
   DUMP + H+ + 5,10-Methylenetetrahydrofolate + NADPH => DTMP + NADP+ + 5,6,7,8-Tetrahydrofolate  (cytosol)
   Genes: WP_069701287.1

3. Pyrimidine-nucleoside phosphorylase (cytosine), EC 2.4.2.2
   Cytosine + Alpha-D-Ribose 1-phosphate => Cytidine + Phosphate  (cytosol)
   Genes: WP_069701780.1

4. Uridine kinase (ITP:Uridine), EC 2.7.1.48
   ITP + Uridine => H+ + IDP + UMP  (cytosol)
   Genes: WP_069702846.1

Subsystem: Pyrimidine metabolism